# Melanoma - Rhinolophus hipposideros (lesser horseshoe bat)
KEGG pathway rhii05218
Organism: Rhinolophus hipposideros (lesser horseshoe bat) (Eukaryotes > Animals > Mammals > Chiroptera)
Projected from a reference pathway through KEGG orthologs, so not all of it need apply to this organism.
Only part of this genome's gene assignments is listed here.
Class: Human Diseases > Cancer: specific types

Melanoma is a form of skin cancer that has a poor prognosis and which is on the rise in Western populations. Melanoma arises from the malignant transformation of pigment-producing cells, melanocytes. The only known environmental risk factor is exposure to ultraviolet (UV) light and in people with fair skin the risk is greatly increased. Melanoma pathogenesis is also driven by genetic factors. Oncogenic NRAS mutations activate both effector pathways Raf-MEK-ERK and PI3K-Akt. The Raf-MEK-ERK pathway may also be activated via mutations in the BRAF gene. The PI3K-Akt pathway may be activated through loss or mutation of the inhibitory tumor suppressor gene PTEN. These mutations arise early during melanoma pathogenesis and are preserved throughout tumor progression. Melanoma development has been shown to be strongly associated with inactivation of the p16INK4a/cyclin dependent kinases 4 and 6/retinoblastoma protein (p16INK4a/CDK4,6/pRb) and p14ARF/human double minute 2/p53 (p14ARF/HMD2/p53) tumor suppressor pathways. MITF and TP53 are implicated in further melanoma progression.

## Interactions and regulation (reference wiring, genes placed by orthology)
* FGF1 group (FGF1, FGF18, FGF16, FGF9, FGF20, FGF5, FGF7, FGF10, FGF6, FGF3, FGF4, FGF8, FGF17, FGF22, FGF23, PDGFD, PDGFC, IGF1, HGF) activates EGFR group (EGFR, FGFR1, PDGFRA, IGF1R, PDGFRB, MET).
* EGFR group activates NRAS.
* NRAS activates RAF1/ARAF and PIK3CA group (PIK3CA, PIK3CD, PIK3CB, PIK3R1, PIK3R2, LOC308500685).
* PIK3CA group activates AKT2/AKT3/AKT1 via Phosphatidylinositol-3,4,5-trisphosphate.
* AKT2/AKT3/AKT1 inhibits BAD.
* RAF1/ARAF activates MAP2K2 by phosphorylation.
* MAP2K2 activates MAPK1/MAPK3 by phosphorylation.
* MAPK1/MAPK3 induces expression of CCND1 and CDK4.
* PTEN has lost its interaction with Phosphatidylinositol-3,4,5-trisphosphate.
* MDM2/LOC308487148 inhibits TP53.
* The complex of CDK4/CDK6 + CCND1 phosphorylates RB1.
* TP53 has lost its interaction with GADD45G/GADD45B, BAX and BAK1.
* E2F2 dissociates from RB1.

## Genes
* PIK3CA (308489018): phosphatidylinositol-4,5-bisphosphate 3-kinase catalytic subunit alpha/beta/delta [K00922; EC 2.7.1.153]
* PIK3CD (308501275): phosphatidylinositol-4,5-bisphosphate 3-kinase catalytic subunit alpha/beta/delta [K00922; EC 2.7.1.153]
* PIK3CB (308507213): phosphatidylinositol-4,5-bisphosphate 3-kinase catalytic subunit alpha/beta/delta [K00922; EC 2.7.1.153]
* PTEN (308508443): phosphatidylinositol-3,4,5-trisphosphate 3-phosphatase and dual-specificity protein phosphatase PTEN [K01110; EC 3.1.3.16, 3.1.3.48, 3.1.3.67]
* CDK4 (308502524): cyclin-dependent kinase 4 [K02089; EC 2.7.11.22]
* CDK6 (308510648): cyclin-dependent kinase 6 [K02091; EC 2.7.11.22]
* BAD (308504277): Bcl-2-antagonist of cell death [K02158]
* BAX (308489750): apoptosis regulator BAX [K02159]
* PIK3R1 (308499960): phosphoinositide-3-kinase regulatory subunit alpha/beta/delta [K02649]
* LOC308500685 (308500685): phosphoinositide-3-kinase regulatory subunit alpha/beta/delta [K02649]
* PIK3R2 (308509166): phosphoinositide-3-kinase regulatory subunit alpha/beta/delta [K02649]
* FGF18 (308491652): fibroblast growth factor [K04358]
* FGF16 (308494718): fibroblast growth factor [K04358]
* FGF9 (308496451): fibroblast growth factor [K04358]
* FGF20 (308496747): fibroblast growth factor [K04358]
* FGF5 (308497215): fibroblast growth factor [K04358]
* FGF7 (308498290): fibroblast growth factor [K04358]
* FGF10 (308500017): fibroblast growth factor [K04358]
* FGF6 (308502069): fibroblast growth factor [K04358]
* FGF3 (308503060): fibroblast growth factor [K04358]
* FGF4 (308503737): fibroblast growth factor [K04358]
* FGF8 (308507813): fibroblast growth factor [K04358]
* FGF17 (308508605): fibroblast growth factor [K04358]
* FGF22 (308508887): fibroblast growth factor [K04358]
* EGFR (308510177): epidermal growth factor receptor [K04361; EC 2.7.10.1]
* FGFR1 (308496344): fibroblast growth factor receptor 1 [K04362; EC 2.7.10.1]
* PDGFRA (308506297): platelet-derived growth factor receptor alpha [K04363; EC 2.7.10.1]
* RAF1 (308507257): RAF proto-oncogene serine/threonine-protein kinase [K04366; EC 2.7.11.1]
* MAP2K2 (308508648): mitogen-activated protein kinase kinase 2 [K04369; EC 2.7.12.2]
* MAPK1 (308492400): mitogen-activated protein kinase 1/3 [K04371; EC 2.7.11.24]
* MAPK3 (308493891): mitogen-activated protein kinase 1/3 [K04371; EC 2.7.11.24]
* GADD45G (308505173): growth arrest and DNA-damage-inducible protein [K04402]
* GADD45B (308509213): growth arrest and DNA-damage-inducible protein [K04402]
* TP53 (308489091): tumor protein p53 [K04451]
* AKT2 (308490466): RAC serine/threonine-protein kinase [K04456; EC 2.7.11.1]
* AKT3 (308493304): RAC serine/threonine-protein kinase [K04456; EC 2.7.11.1]
* AKT1 (308497689): RAC serine/threonine-protein kinase [K04456; EC 2.7.11.1]
* CCND1 (308504223): G1/S-specific cyclin-D1 [K04503]
* IGF1R (308493949): insulin-like growth factor 1 receptor [K05087; EC 2.7.10.1]
* PDGFRB (308491704): platelet-derived growth factor receptor beta [K05089; EC 2.7.10.1]
* MET (308493087): proto-oncogene tyrosine-protein kinase Met [K05099; EC 2.7.10.1]
* PDGFD (308503664): platelet derived growth factor C/D [K05450]
* PDGFC (308509594): platelet derived growth factor C/D [K05450]
* IGF1 (308502349): insulin-like growth factor 1 [K05459]
* HGF (308510175): hepatocyte growth factor [K05460]
* RB1 (308496980): retinoblastoma-associated protein [K06618]
* LOC308487148 (308487148): E3 ubiquitin-protein ligase Mdm2 [K06643; EC 2.3.2.27]
* MDM2 (308502521): E3 ubiquitin-protein ligase Mdm2 [K06643; EC 2.3.2.27]
* NRAS (308487838): GTPase NRas [K07828]
* ARAF (308494660): A-Raf proto-oncogene serine/threonine-protein kinase [K08845; EC 2.7.11.1]
* E2F2 (308500736): transcription factor E2F2 [K09389]
* MITF (308507761): microphthalmia-associated transcription factor [K09455]
* BAK1 (308496178): Bcl-2 homologous antagonist/killer [K14021]
* FGF1 (308491451): fibroblast growth factor 1 [K18496]
* FGF23 (308502437): fibroblast growth factor 23 [K22428]
